Organism: Mycetocola zhadangensis. Proteins placed by automatic annotation (unreviewed entries).

Sub-pathway: L-tryptophan from chorismate
Step 1 of 5: anthranilate synthase (EC 4.1.3.27). Genes: trpE (D9V28_04700, A0A3L7J5Z6)
  chorismate + L-glutamine = anthranilate + pyruvate + L-glutamate + H(+) [RHEA:21732]
Step 2 of 5: anthranilate phosphoribosyltransferase (EC 2.4.2.18). Genes: trpD (D9V28_05385, A0A3L7JAP6)
  N-(5-phospho-beta-D-ribosyl)anthranilate + diphosphate = 5-phospho-alpha-D-ribose 1-diphosphate + anthranilate [RHEA:11768]
Step 4 of 5: indole-3-glycerol-phosphate synthase (EC 4.1.1.48). Genes: trpC (D9V28_04715, A0A3L7J6I1)
  1-(2-carboxyphenylamino)-1-deoxy-D-ribulose 5-phosphate + H(+) = (1S,2R)-1-C-(indol-3-yl)glycerol 3-phosphate + CO2 + H2O [RHEA:23476]
Step 5 of 5: tryptophan synthase (EC 4.2.1.20). Genes: trpB (D9V28_04720, A0A3L7J9K0), trpA (D9V28_04725, A0A3L7JCC1)
  (1S,2R)-1-C-(indol-3-yl)glycerol 3-phosphate + L-serine = D-glyceraldehyde 3-phosphate + L-tryptophan + H2O [RHEA:10532]

Pathway: L-tryptophan biosynthesis (amino-acid biosynthesis) in Mycetocola zhadangensis.
